Organism: Micromonospora endophytica. Proteins placed by automatic annotation (unreviewed entries).

Member. Genes: C1I93_02575 (A0A2W2CR58)
  1,2-di-(9Z-octadecenoyl)-sn-glycero-3-cytidine-5'-diphosphate + 1D-myo-inositol 3-phosphate = 1,2-di-(9Z-octadecenoyl)-sn-glycero-3-phospho-(1D-myo-inositol-3-phosphate) + CMP + H(+) [RHEA:61216]
  a CDP-1,2-diacyl-sn-glycerol + 1D-myo-inositol 3-phosphate = a 1,2-diacyl-sn-glycero-3-phospho-(1D-myo-inositol-3-phosphate) + CMP + H(+) [RHEA:60504]

Pathway: phosphatidylinositol phosphate biosynthesis (phospholipid metabolism) in Micromonospora endophytica.
